Translation factors in Oceanimonas GK1

Genome GCF_000243075.1 (Gammaproteobacteria); 12 of 21 orthologous groups present.

- SUI1, Translation initiation factor 1 (eIF-1/SUI1) (COG0023): GU3_RS12275 (WP_014292855.1, 105 aa)
- TufA, Translation elongation factor EF-Tu, a GTPase (COG0050): GU3_RS03770 (WP_014291226.1, 394 aa), GU3_RS16400 (WP_014293653.1, 394 aa)
- Pth, Peptidyl-tRNA hydrolase (COG0193; EC 3.1.1.29): GU3_RS06500 (WP_014291726.1, 198 aa)
- PrfA, Protein chain release factor RF1 (COG0216): GU3_RS06530 (WP_014291732.1, 361 aa)
- Efp, Translation elongation factor P (EF-P)/translation initiation factor 5A (eIF-5A) (COG0231): GU3_RS05500 (WP_014291551.1, 188 aa)
- Tsf, Translation elongation factor EF-Ts (COG0264): GU3_RS13370 (WP_014293059.1, 292 aa)
- InfC, Translation initiation factor IF-3 (COG0290): GU3_RS10470 (WP_083829462.1, 180 aa)
- InfA, Translation initiation factor IF-1 (COG0361): GU3_RS07330 (WP_014291892.1, 72 aa)
- FusA, Translation elongation factor EF-G, a GTPase (COG0480): GU3_RS06095 (WP_014291652.1, 697 aa), GU3_RS16405 (WP_014293654.1, 699 aa)
- InfB, Translation initiation factor IF-2, a GTPase (COG0532): GU3_RS07560 (WP_014291936.1, 903 aa)
- PrfB, Protein chain release factor PrfB (COG1186): GU3_RS15710 (WP_014293517.1, 138 aa), GU3_RS15825 (WP_148265925.1, 365 aa)
- PrfC, Peptide chain release factor RF-3 (COG4108): GU3_RS05210 (WP_014291495.1, 529 aa)
Not found in this genome: SUI2 (COG1093), GCD2 (COG1184), eRF1 (COG1503), GCD7 (COG1601), TIF6 (COG1976), EFB1 (COG2092), SelB (COG3276), TEF1 (COG5256), GCD11 (COG5257)
